A KEGG organism pathway
Organism: Bombus pascuorum (common carder bee) (Eukaryotes > Animals > Insects > Hymenoptera)
The steps and any description are KEGG's general ones. This genome's genes are matched to them by orthology.

Reactions
Dolichyl phosphate D-mannose + [Protein]-L-serine => (Man)1 (Ser/Thr)1. Dolichyl phosphate D-mannose + [Protein]-L-serine <=> Dolichyl phosphate + G13027 (R07620, EC 2.4.1.109). Catalysed by dolichyl-phosphate-mannose-protein mannosyltransferase: twisted (132912776).
(GalNAc)1 (GlcNAc)1 (Man)1 (Rib-ol)1 (P)2 (Ser/Thr)1 => (GalNAc)1 (GlcNAc)1 (Man)1 (Rib-ol)2 (P)3 (Ser/Thr)1. G13093 + CDP-ribitol <=> G13094 + CMP (R12295, EC 2.7.8.-). Catalysed by fukutin-related protein: 132904701.
(GalNAc)1 (GlcNAc)1 (Man)1 (Rib-ol)2 (Xyl)1 (P)3 (Ser/Thr)1 => (GalNAc)1 (GlcA)1 (GlcNAc)1 (Man)1 (Rib-ol)2 (Xyl)1 (P)3 (Ser/Thr)1. G13095 + UDP-D-glucuronate <=> G13096 + UDP (R12296, EC 2.4.1.-). Catalysed by beta-1,4-glucuronyltransferase 1: 132911516, 132914772.
(GalNAc)1 (GlcA)1 (GlcNAc)1 (Man)1 (Rib-ol)2 (Xyl)1 (P)3 (Ser/Thr)1 => (GalNAc)1 (GlcA)1 (GlcNAc)1 (Man)1 (Rib-ol)2 (Xyl)2 (P)3 (Ser/Thr)1. G13096 + UDP-D-xylose <=> G13097 + UDP (R12297, EC 2.4.2.-). Catalysed by glycosyltransferase-like protein LARGE: 132915026.
(GalNAc)1 (GlcA)1 (GlcNAc)1 (Man)1 (Rib-ol)2 (Xyl)2 (P)3 (Ser/Thr)1 => (GalNAc)1 (GlcA)2 (GlcNAc)1 (Man)1 (Rib-ol)2 (Xyl)2 (P)3 (Ser/Thr)1. G13097 + UDP-D-glucuronate <=> G13098 + UDP (R12298, EC 2.4.1.-). Catalysed by glycosyltransferase-like protein LARGE: 132915026.

Name of this pathway: Mannose type O-glycan biosynthesis - Bombus pascuorum (common carder bee)
KEGG pathway bpas00515
Class: Metabolism > Glycan biosynthesis and metabolism
